Wnt signaling pathway - Panthera pardus (leopard)
KEGG pathway ppad04310
Organism: Panthera pardus (leopard) (Eukaryotes > Animals > Mammals > Carnivora)
Genes are placed on KEGG's reference pathway by orthology. The organism may not use every step.
Class: Environmental Information Processing > Signal transduction

Wnt proteins are secreted morphogens that are required for basic developmental processes, such as cell-fate specification, progenitor-cell proliferation and the control of asymmetric cell division, in many different species and organs. There are at least three different Wnt pathways: the canonical pathway, the planar cell polarity (PCP) pathway and the Wnt/Ca2+ pathway. In the canonical Wnt pathway, the major effect of Wnt ligand binding to its receptor is the stabilization of cytoplasmic beta-catenin through inhibition of the bea-catenin degradation complex. Beta-catenin is then free to enter the nucleus and activate Wnt-regulated genes through its interaction with TCF (T-cell factor) family transcription factors and concomitant recruitment of coactivators. Planar cell polarity (PCP) signaling leads to the activation of the small GTPases RHOA (RAS homologue gene-family member A) and RAC1, which activate the stress kinase JNK (Jun N-terminal kinase) and ROCK (RHO-associated coiled-coil-containing protein kinase 1) and leads to remodelling of the cytoskeleton and changes in cell adhesion and motility. WNT-Ca2+ signalling is mediated through G proteins and phospholipases and leads to transient increases in cytoplasmic free calcium that subsequently activate the kinase PKC (protein kinase C) and CAMKII (calcium calmodulin mediated kinase II) and the phosphatase calcineurin.

Interactions and regulation (reference wiring, genes placed by orthology)
* Key: -> activation, -| inhibition, => induced expression, =| repressed expression, --- binding, -+- dissociation, ..> indirect effect, -/- lost interaction, ... state change.
* RSPO1 group (RSPO1, RSPO2, RSPO3, RSPO4) is linked to LGR4/LGR5/LGR6 (relation type not given)
* RSPO1 group -| RNF43; ZNRF3
* ZNRF3 -| FZD2 group (FZD2, FZD3, FZD4, FZD5, FZD8, FZD6, FZD7, FZD1, FZD10, FZD9, 109276176 [FZD5_8])
* FZD2 group ..> DVL1/DVL3/DVL2
* DVL1/DVL3/DVL2 -| GSK3B
* DVL1/DVL3/DVL2 --- CSNK2A1/CSNK2A2/CSNK2B
* GSK3B --- FRAT1/FRAT2/109261937 [FRAT2]
* GSK3B -| CTNNB1 (phosphorylation)
* FRAT1/FRAT2/109261937 [FRAT2] --- DVL1/DVL3/DVL2
* CTNNB1 -> TCF7 group (TCF7, TCF7L1, TCF7L2, LEF1)
* TCF7 group => MYC; JUN; FOSL1; CCND1/CCND2/CCND3; PPARD; MMP7
* RNF43 -| FZD2 group
* PORCN -> WNT2 group (WNT2, WNT2B, WNT3A, WNT3, WNT4, WNT5A, WNT5B, WNT6, WNT7B, WNT7A, WNT8A, WNT8B, WNT9A, WNT9B, WNT10A, WNT10B, WNT11, WNT16, WNT1)
* WNT2 group -> FZD2 group; LRP6/LRP5
* LRP6/LRP5 --- FZD2 group
* CER1 -| WNT2 group
* NOTUM -| WNT2 group
* SERPINF1 -| LRP6/LRP5
* SFRP1 group (SFRP1, SFRP2, FRZB, SFRP4, SFRP5) -| WNT2 group; FZD2 group
* CXXC4 -| DVL1/DVL3/DVL2
* PRKACB/PRKACA --- PSEN1
* PRKACB/PRKACA -| GSK3B
* PRKACB/PRKACA phosphorylates CTNNB1
* PSEN1 -> CTNNB1
* CSNK1A1 --- AXIN1/AXIN2; CTNNB1
* AXIN1/AXIN2 --- CSNK1E; DVL1/DVL3/DVL2; GSK3B; APC2/APC; CTNNB1
* APC2/APC --- CTNNB1; DVL1/DVL3/DVL2
* LZTS2 -| CTNNB1
* MAP3K7 phosphorylates NLK
* NLK -| TCF7 group (phosphorylation)
* CHD8 -| CTNNB1
* RUVBL1 --- TCF7 group; CTNNB1
* SMAD4 -> TCF7 group
* CREBBP/EP300 --- TCF7 group
* WIF1 -| WNT2 group
* DKK2/DKK1/DKK4 -| LRP6/LRP5
* SOST -| LRP6/LRP5
* BAMBI -> LRP6/LRP5; FZD2 group (binding/association)
* BAMBI -> DVL1/DVL3/DVL2
* APCDD1/APCDD1L -| WNT2 group; LRP6/LRP5
* NKD2/NKD1 -> DVL1/DVL3/DVL2
* NKD2/NKD1 -| DVL1/DVL3/DVL2
* DVL1/DVL3/DVL2 ..> RAC1/RAC2/RAC3
* DVL1/DVL3/DVL2 --- VANGL1/VANGL2; PRICKLE4 group (PRICKLE4, PRICKLE2, PRICKLE1, PRICKLE3)
* PRICKLE4 group --- VANGL1/VANGL2
* RAC1/RAC2/RAC3 -> MAPK9/MAPK10/MAPK8
* SENP2 -| DVL1/DVL3/DVL2
* TP53 ..> SIAH1/109248333 [SIAH1]
* SIAH1/109248333 [SIAH1] --- CACYBP; CTNNB1
* CACYBP --- SKP1/109271783 [SKP1]
* SKP1/109271783 [SKP1] --- TBL1X/TBL1XR1
* TBL1X/TBL1XR1 --- APC2/APC
* TBL1X/TBL1XR1 ubiquitinates CTNNB1
* APC2/APC --- SKP1/109271783 [SKP1]
* FBXW11/BTRC ubiquitinates CTNNB1
* FBXW11/BTRC --- SKP1/109271783 [SKP1]
* SKP1/109271783 [SKP1] --- CUL1
* CUL1 --- RBX1
* CTNNBIP1 -| CTNNB1
* MCC -| CCAR2
* CCAR2 -| SIRT1
* SIRT1 -| CTNNB1
* SOX17 -| TCF7 group
* CTBP2/CTBP1 -| TCF7 group
* TLE7 group (TLE7, TLE3, TLE4, TLE1, TLE6) -| TCF7 group
* CTNND2 -| TCF7 group
* RHOA ..> MAPK9/MAPK10/MAPK8
* RHOA -+- DAAM1/DAAM2
* RHOA -> ROCK2
* DAAM1/DAAM2 --- DVL1/DVL3/DVL2
* WNT11 -> FZD2 group
* FZD2 group --- GPC4; ROR1/ROR2; RYK
* INVS --- DVL1/DVL3/DVL2
* WNT5A/WNT5B -> FZD2 group
* FZD2 group ..> PLCB3 group (PLCB3, PLCB4, PLCB1, PLCB2)
* PLCB3 group is linked to CAMK2G group (CAMK2G, CAMK2A, CAMK2D, CAMK2B), PPP3CA group (PPP3CA, PPP3CC, PPP3R1, PPP3R2) and PRKCA/PRKCB/PRKCG via Calcium cation
* PPP3CA group dephosphorylates NFATC1 group (NFATC1, NFATC2, NFATC3, NFATC4)

Genes
* PORCN (109248062): protein-serine O-palmitoleoyltransferase porcupine isoform X1 [K00181; EC 2.3.1.250]
* WNT1 (109249055): proto-oncogene Wnt-1 [K03209]
* WNT2 (109248384): protein Wnt-2 [K00182]
* WNT2B (109272063): protein Wnt-2b [K00182]
* WNT3A (109259603): protein Wnt-3a [K00312]
* WNT3 (109259748): proto-oncogene Wnt-3 isoform X1 [K00312]
* WNT4 (109274277): protein Wnt-4 isoform X1 [K00408]
* WNT5A (109279118): protein Wnt-5a isoform X1 [K00444]
* WNT5B (109276247): protein Wnt-5b [K00444]
* WNT6 (109265051): protein Wnt-6 [K00445]
* WNT7B (109265719): protein Wnt-7b isoform X1 [K00572]
* WNT7A (109257500): protein Wnt-7a [K00572]
* WNT8A (109252095): protein Wnt-8a [K00714]
* WNT8B (109272682): protein Wnt-8b [K00714]
* WNT9A (109259601): protein Wnt-9a isoform X1 [K01064]
* WNT9B (109259736): protein Wnt-9b [K01064]
* WNT10A (109265050): protein Wnt-10a [K01357]
* WNT10B (109249054): protein Wnt-10b [K01357]
* WNT11 (109267221): protein Wnt-11 [K01384]
* WNT16 (109268901): protein Wnt-16 [K01558]
* CER1 (109247092): cerberus [K01645]
* NOTUM (109276760): palmitoleoyl-protein carboxylesterase NOTUM [K19882; EC 3.1.1.98]
* WIF1 (109270441): wnt inhibitory factor 1 [K01691]
* SOST (109258243): sclerostin [K16834]
* DKK2 (109247753): dickkopf-related protein 2 [K02165]
* DKK1 (109255421): LOW QUALITY PROTEIN: dickkopf-related protein 1 [K02165]
* DKK4 (109262262): dickkopf-related protein 4 [K02165]
* SERPINF1 (109255141): pigment epithelium-derived factor [K19614]
* SFRP1 (109262279): secreted frizzled-related protein 1 isoform X1 [K02166]
* SFRP2 (109262506): secreted frizzled-related protein 2 [K02176]
* FRZB (109274090): secreted frizzled-related protein 3 isoform X1 [K25481]
* SFRP4 (109268047): secreted frizzled-related protein 4 isoform X1 [K02185]
* SFRP5 (109272734): secreted frizzled-related protein 5 [K02222]
* RSPO1 (109255507): R-spondin-1 [K19471]
* RSPO2 (109277937): R-spondin-2 [K23097]
* RSPO3 (109248514): R-spondin-3 isoform X1 [K23098]
* RSPO4 (109272631): R-spondin-4 [K23099]
* LGR4 (109271278): leucine-rich repeat-containing G-protein coupled receptor 4 isoform X1 [K04309]
* LGR5 (109270514): leucine-rich repeat-containing G-protein coupled receptor 5 isoform X1 [K04308]
* LGR6 (109256363): leucine-rich repeat-containing G-protein coupled receptor 6 [K08399]
* RNF43 (109247201): E3 ubiquitin-protein ligase RNF43 isoform X1 [K15694; EC 2.3.2.27]
* ZNRF3 (109253549): E3 ubiquitin-protein ligase ZNRF3 isoform X1 [K16273; EC 2.3.2.27]
* FZD7 (109259199): frizzled-7 [K02432]
* FZD1 (109263669): frizzled-1 [K02432]
* FZD2 (109258237): frizzled-2 [K02235]
* FZD3 (109262362): frizzled-3 isoform X1 [K02329]
* FZD4 (109267311): frizzled-4 isoform X1 [K02354]
* 109276176: frizzled-8-like [K02375]
* FZD5 (109265155): frizzled-5 [K02375]
* FZD8 (109276288): frizzled-8 [K02375]
* FZD6 (109277964): frizzled-6 [K02376]
* FZD10 (109257591): frizzled-10 [K02842]
* FZD9 (109250592): frizzled-9 [K02842]
* LRP6 (109268615): low-density lipoprotein receptor-related protein 6 [K03068]
* LRP5 (109246877): low-density lipoprotein receptor-related protein 5 [K03068]
* BAMBI (109276344): BMP and activin membrane-bound inhibitor homolog [K10162]
* APCDD1 (109248651): protein APCDD1 [K25812]
* APCDD1L (109253470): protein APCDD1-like [K25812]
* CSNK1E (109265563): casein kinase I isoform X1 [K08960; EC 2.7.11.1]
* CCDC88C (109274458): protein Daple isoform X1 [K25811]
* DVL1 (109273921): segment polarity protein dishevelled homolog DVL-1 isoform X1 [K02353]
* DVL3 (109275214): segment polarity protein dishevelled homolog DVL-3 isoform X1 [K02353]
* DVL2 (109245979): segment polarity protein dishevelled homolog DVL-2 isoform X1 [K02353]
* FRAT1 (109272709): proto-oncogene FRAT1 [K03069]
* FRAT2 (109272710): GSK-3-binding protein FRAT2 isoform X1 [K03096]
* 109261937: GSK-3-binding protein FRAT2-like [K03096]
* CSNK2A1 (109272621): casein kinase II subunit alpha [K03097; EC 2.7.11.1]
* CSNK2A2 (109270846): casein kinase II subunit alpha' isoform X1 [K03097; EC 2.7.11.1]
* CSNK2B (109260518): casein kinase II subunit beta [K03115]
* NKD2 (109260201): protein naked cuticle homolog 2 [K03213]
* NKD1 (109270951): protein naked cuticle homolog 1 isoform X1 [K03213]
* CXXC4 (109247603): CXXC-type zinc finger protein 4 [K03344]
* SENP2 (109275253): sentrin-specific protease 2 isoform X1 [K03345; EC 3.4.22.68]
* GSK3B (109266441): glycogen synthase kinase-3 beta isoform X1 [K03083; EC 2.7.11.26]
* CTNNB1 (109248805): catenin beta-1 [K02105]
* AXIN1 (109259643): axin-1 isoform X1 [K02157]
* AXIN2 (109277160): axin-2 [K04385]
* APC2 (109257701): adenomatous polyposis coli protein 2 [K02085]
* APC (109267599): adenomatous polyposis coli protein isoform X1 [K02085]
* CSNK1A1 (109275937): casein kinase I isoform X1 [K08957; EC 2.7.11.1]
* TCF7 (109250863): transcription factor 7 isoform X1 [K02620]
* TCF7L1 (109263707): transcription factor 7-like 1 isoform X1 [K04490]
* TCF7L2 (109272915): transcription factor 7-like 2 isoform X1 [K04491]
* LEF1 (109247814): lymphoid enhancer-binding factor 1 isoform X1 [K04492]
* LZTS2 (109272781): leucine zipper putative tumor suppressor 2 isoform X1 [K26471]
* CTNNBIP1 (109274083): beta-catenin-interacting protein 1 [K04493]
* CBY1 (109265573): protein chibby homolog 1 isoform X1 [K23402]
* CHD8 (109255748): chromodomain-helicase-DNA-binding protein 8 isoform X1 [K04494; EC 5.6.2.-]
* MCC (109267594): colorectal mutant cancer protein isoform X1 [K26734]
* CCAR2 (109277341): cell cycle and apoptosis regulator protein 2 isoform X1 [K25816]
* SIRT1 (109264323): NAD-dependent protein deacetylase sirtuin-1 isoform X1 [K11411; EC 2.3.1.286]
* SOX17 (109258438): transcription factor SOX-17 [K04495]
* CTBP2 (109252294): C-terminal-binding protein 2 isoform X1 [K04496; EC 1.1.1.428]
* CTBP1 (109259305): C-terminal-binding protein 1 isoform X1 [K04496; EC 1.1.1.428]
* TLE7 (109270661): transducin-like enhancer protein 2 isoform X1 [K04497]
* TLE3 (109262759): transducin-like enhancer protein 3 isoform X1 [K04497]
* TLE4 (109275356): transducin-like enhancer protein 4 isoform X1 [K04497]
* TLE1 (109258877): transducin-like enhancer protein 1 isoform X1 [K04497]
* TLE6 (109256003): transducin-like enhancer protein 6 isoform X1 [K04497]
* CTNND2 (109267794): catenin delta-2 [K23491]
* CREBBP (109278438): LOW QUALITY PROTEIN: CREB-binding protein [K04498; EC 2.3.1.48]
* EP300 (109265617): histone acetyltransferase p300 [K04498; EC 2.3.1.48]
* RUVBL1 (109256064): ruvB-like 1 isoform X1 [K04499; EC 5.6.2.4]
* SMAD4 (109275709): mothers against decapentaplegic homolog 4 isoform X1 [K04501]
* SMAD3 (109262802): mothers against decapentaplegic homolog 3 isoform X1 [K23605]
* MAP3K7 (109263420): mitogen-activated protein kinase kinase kinase 7 isoform X1 [K04427; EC 2.7.11.25]
* NLK (109251873): serine/threonine-protein kinase NLK isoform X1 [K04468; EC 2.7.11.24]
* MYC (109273136): myc proto-oncogene protein [K04377]
* JUN (109266785): transcription factor AP-1 [K04448]
* FOSL1 (109246767): fos-related antigen 1 isoform X1 [K04502]
* CCND1 (109246902): G1/S-specific cyclin-D1 [K04503]
* CCND2 (109276198): G1/S-specific cyclin-D2 [K10151]
* CCND3 (109271613): G1/S-specific cyclin-D3 isoform X1 [K10152]
* CCN4 (109273106): WNT1-inducible-signaling pathway protein 1 [K22471]
* PPARD (109271495): peroxisome proliferator-activated receptor delta isoform X1 [K04504]
* MMP7 (109257534): matrilysin [K01397; EC 3.4.24.23]
* PSEN1 (109253789): presenilin-1 isoform X1 [K04505; EC 3.4.23.-]
* PRKACB (109246175): cAMP-dependent protein kinase catalytic subunit beta isoform X1 [K04345; EC 2.7.11.11]
* PRKACA (109253991): cAMP-dependent protein kinase catalytic subunit alpha isoform X1 [K04345; EC 2.7.11.11]
* TP53 (109245932): cellular tumor antigen p53 [K04451]
* 109248333: E3 ubiquitin-protein ligase SIAH1-like [K04506; EC 2.3.2.27]
* SIAH1 (109270972): E3 ubiquitin-protein ligase SIAH1 isoform X1 [K04506; EC 2.3.2.27]
* CACYBP (109252918): calcyclin-binding protein [K04507]
* 109271783: S-phase kinase-associated protein 1 [K03094]
* SKP1 (109250862): S-phase kinase-associated protein 1 [K03094]
* TBL1X (109248273): F-box-like/WD repeat-containing protein TBL1X isoform X1 [K04508]
* TBL1XR1 (109275152): F-box-like/WD repeat-containing protein TBL1XR1 isoform X1 [K04508]
* FBXW11 (109267495): F-box/WD repeat-containing protein 11 isoform X1 [K03362]
* BTRC (109272793): F-box/WD repeat-containing protein 1A isoform X1 [K03362]
* CUL1 (109269217): cullin-1 isoform X1 [K03347]
* RBX1 (109265611): E3 ubiquitin-protein ligase RBX1 [K03868; EC 2.3.2.32]
* GPC4 (109253733): glypican-4 [K08110]
* ROR1 (109266737): inactive tyrosine-protein kinase transmembrane receptor ROR1 [K05122; EC 2.7.10.1]
* ROR2 (109275513): tyrosine-protein kinase transmembrane receptor ROR2 isoform X1 [K05123; EC 2.7.10.1]
* RYK (109259376): tyrosine-protein kinase RYK isoform X1 [K05128; EC 2.7.10.1]
* VANGL1 (109272116): vang-like protein 1 [K04510]
* VANGL2 (109257206): vang-like protein 2 [K04510]
* PRICKLE4 (109271608): prickle-like protein 4 isoform X1 [K04511]
* PRICKLE2 (109279060): prickle-like protein 2 isoform X1 [K04511]
* PRICKLE1 (109268845): prickle-like protein 1 [K04511]
* PRICKLE3 (109248094): prickle-like protein 3 isoform X1 [K04511]
* INVS (109270071): inversin isoform X1 [K19626]
* DAAM1 (109268400): disheveled-associated activator of morphogenesis 1 isoform X1 [K04512]
* DAAM2 (109271577): disheveled-associated activator of morphogenesis 2 isoform X1 [K04512]
* RHOA (109247805): transforming protein RhoA [K04513]
* ROCK2 (109268495): rho-associated protein kinase 2 isoform X1 [K17388; EC 2.7.11.39]
* RAC1 (109251192): ras-related C3 botulinum toxin substrate 1 isoform X1 [K04392]
* RAC2 (109265228): ras-related C3 botulinum toxin substrate 2 [K07860]
* RAC3 (109277132): ras-related C3 botulinum toxin substrate 3 [K07861]
* MAPK9 (109278973): mitogen-activated protein kinase 9 isoform X1 [K04440; EC 2.7.11.24]
* MAPK10 (109276314): mitogen-activated protein kinase 10 isoform X1 [K04440; EC 2.7.11.24]
* MAPK8 (109264550): mitogen-activated protein kinase 8 isoform X1 [K04440; EC 2.7.11.24]
* PLCB3 (109246661): 1-phosphatidylinositol 4,5-bisphosphate phosphodiesterase beta-3 isoform X1 [K05858; EC 3.1.4.11]
* PLCB4 (109274721): 1-phosphatidylinositol 4,5-bisphosphate phosphodiesterase beta-4 isoform X1 [K05858; EC 3.1.4.11]
* PLCB1 (109274722): 1-phosphatidylinositol 4,5-bisphosphate phosphodiesterase beta-1 isoform X1 [K05858; EC 3.1.4.11]
* PLCB2 (109263166): 1-phosphatidylinositol 4,5-bisphosphate phosphodiesterase beta-2 isoform X1 [K05858; EC 3.1.4.11]
* CAMK2G (109264424): calcium/calmodulin-dependent protein kinase type II subunit gamma isoform X1 [K04515; EC 2.7.11.17]
* CAMK2A (109275954): calcium/calmodulin-dependent protein kinase type II subunit alpha isoform X1 [K04515; EC 2.7.11.17]
* CAMK2D (109248360): calcium/calmodulin-dependent protein kinase type II subunit delta isoform X1 [K04515; EC 2.7.11.17]
* CAMK2B (109267916): calcium/calmodulin-dependent protein kinase type II subunit beta isoform X1 [K04515; EC 2.7.11.17]
* PPP3CA (109247332): serine/threonine-protein phosphatase 2B catalytic subunit alpha isoform isoform X1 [K04348; EC 3.1.3.16]
* PPP3CC (109277349): serine/threonine-protein phosphatase 2B catalytic subunit gamma isoform isoform X1 [K04348; EC 3.1.3.16]
* PPP3R1 (109262013): calcineurin subunit B type 1 isoform X1 [K06268]
* PPP3R2 (109270050): calcineurin subunit B type 2 [K06268]
* PRKCA (109277056): protein kinase C alpha type isoform X1 [K02677; EC 2.7.11.13]
* PRKCB (109255537): protein kinase C beta type isoform X1 [K19662; EC 2.7.11.13]
* PRKCG (109259277): protein kinase C gamma type isoform X1 [K19663; EC 2.7.11.13]
* NFATC1 (109251747): nuclear factor of activated T-cells, cytoplasmic 1 isoform X1 [K04446]
* NFATC2 (109272263): nuclear factor of activated T-cells, cytoplasmic 2 isoform X1 [K17332]
* NFATC3 (109270732): nuclear factor of activated T-cells, cytoplasmic 3 isoform X1 [K17333]
* NFATC4 (109254966): nuclear factor of activated T-cells, cytoplasmic 4 [K17334]

Compounds on the reference map, across all species
Calcium cation

Related pathways
* MAPK signaling pathway; Cell cycle; p53 signaling pathway; Ubiquitin mediated proteolysis; TGF-beta signaling pathway; Focal adhesion; Adherens junction; Alzheimer disease
